Organism: Bauldia litoralis. Proteins placed by automatic annotation (unreviewed entries).

Member: molybdopterin synthase (EC 2.8.1.12). Genes: SAMN02982931_03394 (A0A1G6DHA9)
  2 [molybdopterin-synthase sulfur-carrier protein]-C-terminal-Gly-aminoethanethioate + cyclic pyranopterin phosphate + H2O = molybdopterin + 2 [molybdopterin-synthase sulfur-carrier protein]-C-terminal Gly-Gly + 2 H(+) [RHEA:26333]
Member: molybdopterin molybdotransferase (EC 2.10.1.1). Genes: SAMN02982931_00982 (A0A1G6AXS9)
  adenylyl-molybdopterin + molybdate = Mo-molybdopterin + AMP + H(+) [RHEA:35047]
Member: GTP 3',8-cyclase (EC 4.1.99.22). Genes: moaA (SAMN02982931_02490, A0A1G6CH42)
  GTP + AH2 + S-adenosyl-L-methionine = (8S)-3',8-cyclo-7,8-dihydroguanosine 5'-triphosphate + 5'-deoxyadenosine + L-methionine + A + H(+) [RHEA:49576]
Member: cyclic pyranopterin monophosphate synthase (EC 4.6.1.17). Genes: moaC (SAMN02982931_00983, A0A1G6AXU0)
  (8S)-3',8-cyclo-7,8-dihydroguanosine 5'-triphosphate = cyclic pyranopterin phosphate + diphosphate [RHEA:49580]
Other members. Genes: SAMN02982931_02168 (A0A1G6C7U0)

Pathway: molybdopterin biosynthesis (cofactor biosynthesis) in Bauldia litoralis.
